IMP biosynthesis via de novo pathway in Pseudothermotoga hypogea DSM 11164 = NBRC 106472

Class: Purine metabolism. Proteins placed by automatic annotation (unreviewed entries).

Sub-pathway: IMP from 5-formamido-1-(5-phospho-D-ribosyl)imidazole-4-carboxamide
Step 1 of 1: IMP cyclohydrolase (EC 3.5.4.10); phosphoribosylaminoimidazolecarboxamide formyltransferase (EC 2.1.2.3). Genes: purH (AJ81_08560, A0A0X1KSD0)
  IMP + H2O = 5-formamido-1-(5-phospho-D-ribosyl)imidazole-4-carboxamide [RHEA:18445]
  (6R)-10-formyltetrahydrofolate + 5-amino-1-(5-phospho-beta-D-ribosyl)imidazole-4-carboxamide = 5-formamido-1-(5-phospho-D-ribosyl)imidazole-4-carboxamide + (6S)-5,6,7,8-tetrahydrofolate [RHEA:22192]

Sub-pathway: N(1)-(5-phospho-D-ribosyl)glycinamide from 5-phospho-alpha-D-ribose 1-diphosphate
Step 1 of 2: amidophosphoribosyltransferase (EC 2.4.2.14). Genes: purF (AJ81_08545, A0A0X1KSI6)
  5-phospho-beta-D-ribosylamine + L-glutamate + diphosphate = 5-phospho-alpha-D-ribose 1-diphosphate + L-glutamine + H2O [RHEA:14905]
Step 2 of 2: phosphoribosylamine--glycine ligase (EC 6.3.4.13). Genes: purD (AJ81_08565, A0A0X1KSF3)
  5-phospho-beta-D-ribosylamine + glycine + ATP = N(1)-(5-phospho-beta-D-ribosyl)glycinamide + ADP + phosphate + H(+) [RHEA:17453]

Sub-pathway: N(2)-formyl-N(1)-(5-phospho-D-ribosyl)glycinamide from N(1)-(5-phospho-D-ribosyl)glycinamide (10-formyl THF route)
Step 1 of 1: phosphoribosylglycinamide formyltransferase 1 (EC 2.1.2.2). Genes: purN (AJ81_08555, A0A0X1KSC7)
  N(1)-(5-phospho-beta-D-ribosyl)glycinamide + (6R)-10-formyltetrahydrofolate = N(2)-formyl-N(1)-(5-phospho-beta-D-ribosyl)glycinamide + (6S)-5,6,7,8-tetrahydrofolate + H(+) [RHEA:15053]

Sub-pathway: 5-amino-1-(5-phospho-D-ribosyl)imidazole from N(2)-formyl-N(1)-(5-phospho-D-ribosyl)glycinamide
Step 1 of 2: phosphoribosylformylglycinamidine synthase (EC 6.3.5.3). Genes: purL (AJ81_08540, A0A0X1KSG8), purS (AJ81_08530, A0A0X1KSP8)
  N(2)-formyl-N(1)-(5-phospho-beta-D-ribosyl)glycinamide + L-glutamine + ATP + H2O = 2-formamido-N(1)-(5-O-phospho-beta-D-ribosyl)acetamidine + L-glutamate + ADP + phosphate + H(+) [RHEA:17129]
Step 1 of 2: phosphoribosylformylglycinamidine synthase (EC 6.3.5.3); glutaminase (EC 3.5.1.2). Genes: purQ (AJ81_08535, A0A0X1KSN2)
  N(2)-formyl-N(1)-(5-phospho-beta-D-ribosyl)glycinamide + L-glutamine + ATP + H2O = 2-formamido-N(1)-(5-O-phospho-beta-D-ribosyl)acetamidine + L-glutamate + ADP + phosphate + H(+) [RHEA:17129]
  L-glutamine + H2O = L-glutamate + NH4(+) [RHEA:15889]
Step 2 of 2: phosphoribosylformylglycinamidine cyclo-ligase (EC 6.3.3.1). Genes: purM (AJ81_08550, A0A0X1KSR0)
  2-formamido-N(1)-(5-O-phospho-beta-D-ribosyl)acetamidine + ATP = 5-amino-1-(5-phospho-beta-D-ribosyl)imidazole + ADP + phosphate + H(+) [RHEA:23032]

Sub-pathway: 5-amino-1-(5-phospho-D-ribosyl)imidazole-4-carboxylate from 5-amino-1-(5-phospho-D-ribosyl)imidazole (N5-CAIR route)
Step 2 of 2: 5-(carboxyamino)imidazole ribonucleotide mutase (EC 5.4.99.18). Genes: purE (AJ81_08520, A0A0X1KSC3)
  5-carboxyamino-1-(5-phospho-D-ribosyl)imidazole + H(+) = 5-amino-1-(5-phospho-D-ribosyl)imidazole-4-carboxylate [RHEA:13193]

Sub-pathway: 5-amino-1-(5-phospho-D-ribosyl)imidazole-4-carboxamide from 5-amino-1-(5-phospho-D-ribosyl)imidazole-4-carboxylate
Step 1 of 2: phosphoribosylaminoimidazolesuccinocarboxamide synthase (EC 6.3.2.6). Genes: purC (AJ81_08525, A0A0X1KSL8)
  5-amino-1-(5-phospho-D-ribosyl)imidazole-4-carboxylate + L-aspartate + ATP = (2S)-2-[5-amino-1-(5-phospho-beta-D-ribosyl)imidazole-4-carboxamido]succinate + ADP + phosphate + 2 H(+) [RHEA:22628]
Step 2 of 2: adenylosuccinate lyase (EC 4.3.2.2). Genes: AJ81_02815 (A0A0X1KQ32)
  (2S)-2-[5-amino-1-(5-phospho-beta-D-ribosyl)imidazole-4-carboxamido]succinate = 5-amino-1-(5-phospho-beta-D-ribosyl)imidazole-4-carboxamide + fumarate [RHEA:23920]
  N(6)-(1,2-dicarboxyethyl)-AMP = fumarate + AMP [RHEA:16853]
